Organism: Mizugakiibacter sediminis. Proteins placed by automatic annotation (unreviewed entries).

Sub-pathway: pyridoxal 5'-phosphate from pyridoxine 5'-phosphate
Step 1 of 1: pyridoxal 5'-phosphate synthase (EC 1.4.3.5). Genes: pdxH (MBSD_n0433, A0A0K8QK09)
  pyridoxine 5'-phosphate + O2 = pyridoxal 5'-phosphate + H2O2 [RHEA:15149]
  pyridoxamine 5'-phosphate + O2 + H2O = pyridoxal 5'-phosphate + H2O2 + NH4(+) [RHEA:15817]

Pathway: pyridoxal 5'-phosphate salvage (cofactor metabolism) in Mizugakiibacter sediminis.
